Organism: Eucalyptus grandis
Source: MapMan bin assignment (PLAZA 5.0)

Genes assigned to this bin (1):
- LOC104426542 (lipid phosphate phosphatase gamma)

MapMan bin: Lipid metabolism > glycerolipid biosynthesis > diacylglycerol > phosphatidate phosphatase (LPP-gamma)
Identifier: 5.2.2.3
Parent bin: Lipid metabolism > glycerolipid biosynthesis > diacylglycerol
